One subsystem of EMBL GEMs Marinifilum fragile JCM 15579, a genome-scale metabolic model of Marinifilum fragile JCM 15579: 123 reactions and 105 genes.
The model file names no subsystems; reactions are grouped by the subsystem or pathway that their identifiers have in BiGG, VMH, KEGG or MetaCyc, so a group may be only a fragment of its pathway.

1. 4-amino-4-deoxychorismate synthase, EC 2.6.1.85
   Chorismate + L-Glutamine => 4-amino-4-deoxychorismate + L-Glutamate  (cytosol)
   Genes: WP_054720239.1 and WP_054721427.1

2. 4-aminobenzoate synthase, EC 4.1.3.38
   4-amino-4-deoxychorismate => 4-Aminobenzoate + H+ + Pyruvate  (cytosol)
   Genes: WP_054714358.1 or WP_054719722.1

3. Dihydropteroate synthase, EC 2.5.1.15
   4-Aminobenzoate + 6-hydroxymethyl-dihydropterin pyrophosphate => Dihydropteroate + Diphosphate  (cytosol)
   Genes: WP_054720631.1

4. Dihydrofolate synthase, EC 6.3.2.17
   ATP + Dihydropteroate + L-Glutamate => ADP + 7,8-Dihydrofolate + H+ + Phosphate  (cytosol)
   Genes: WP_054714496.1

5. Dihydrofolate reductase, EC 1.5.1.3
   7,8-Dihydrofolate + H+ + NADPH <=> NADP+ + 5,6,7,8-Tetrahydrofolate  (cytosol)
   Genes: WP_054716823.1 or WP_054720383.1

6. 1-deoxy-D-xylulose 5-phosphate synthase, EC 2.2.1.7
   Glyceraldehyde 3-phosphate + H+ + Pyruvate => CO2 + 1-deoxy-D-xylulose 5-phosphate  (cytosol)
   Genes: WP_054715500.1

7. 1-deoxy-D-xylulose reductoisomerase, EC 1.1.1.267
   1-deoxy-D-xylulose 5-phosphate + H+ + NADPH => 2-C-methyl-D-erythritol 4-phosphate + NADP+  (cytosol)
   Genes: WP_054719532.1

8. 2-C-methyl-D-erythritol 4-phosphate cytidylyltransferase, EC 2.7.7.60
   2-C-methyl-D-erythritol 4-phosphate + CTP + H+ => 4-(cytidine 5'-diphospho)-2-C-methyl-D-erythritol + Diphosphate  (cytosol)
   Genes: WP_083464620.1

9. 4-(cytidine 5'-diphospho)-2-C-methyl-D-erythritol kinase, EC 2.7.1.148
   4-(cytidine 5'-diphospho)-2-C-methyl-D-erythritol + ATP => 2-phospho-4-(cytidine 5'-diphospho)-2-C-methyl-D-erythritol + ADP + H+  (cytosol)
   Genes: WP_054720777.1

10. 2-C-methyl-D-erythritol 2,4-cyclodiphosphate synthase, EC 4.6.1.12
   2-phospho-4-(cytidine 5'-diphospho)-2-C-methyl-D-erythritol => 2-C-methyl-D-erythritol 2,4-cyclodiphosphate + CMP  (cytosol)
   Genes: WP_054714467.1

11. 2C-methyl-D-erythritol 2,4 cyclodiphosphate dehydratase
   2-C-methyl-D-erythritol 2,4-cyclodiphosphate + 2 Flavodoxin reduced + H+ => 2 Flavodoxin semi oxidized + 1-hydroxy-2-methyl-2-(E)-butenyl 4-diphosphate + H2O  (cytosol)

12. 1-hydroxy-2-methyl-2-(E)-butenyl 4-diphosphate reductase (dmpp), EC 1.17.1.2
   H+ + 1-hydroxy-2-methyl-2-(E)-butenyl 4-diphosphate + NADH => Dimethylallyl diphosphate + H2O + NAD+  (cytosol)
   Genes: WP_054720450.1

13. Dimethylallyltranstransferase, EC 2.5.1.1
   Dimethylallyl diphosphate + Isopentenyl diphosphate => Geranyl diphosphate + Diphosphate  (cytosol)
   Genes: WP_054715019.1 or WP_054715123.1 or WP_054721620.1

14. Geranyltranstransferase, EC 2.5.1.10
   Geranyl diphosphate + Isopentenyl diphosphate => Farnesyl diphosphate + Diphosphate  (cytosol)
   Genes: WP_054715019.1 or WP_054715123.1

15. Heme O synthase, EC 2.5.1.-
   Farnesyl diphosphate + H2O + Protoheme => Heme O + Diphosphate  (cytosol)
   Genes: WP_054722555.1

16. Octaprenyl pyrophosphate synthase, EC 2.5.1.90
   Farnesyl diphosphate + 5 Isopentenyl diphosphate => All-trans-Octaprenyl diphosphate + 5 Diphosphate  (cytosol)
   Genes: WP_054715019.1 or WP_054721620.1

17. 1,4-dihydroxy-2-naphthoate octaprenyltransferase, EC 2.5.1.74
   1,4-Dihydroxy-2-naphthoate + H+ + All-trans-Octaprenyl diphosphate => 2-Demethylmenaquinol 8 + CO2 + Diphosphate  (cytosol)
   Genes: WP_054717282.1

18. S-adenosylmethione:2-demthylmenaquinole methyltransferase (menaquinone 8), EC 2.1.1.163
   2-Demethylmenaquinol 8 + S-Adenosyl-L-methionine => S-Adenosyl-L-homocysteine + H+ + Menaquinol 8  (cytosol)
   Genes: WP_083464692.1

19. Undecaprenyl diphosphate synthase, EC 2.5.1, 2.5.1.31, 2.5.1.
   Farnesyl diphosphate + 8 Isopentenyl diphosphate => 8 Diphosphate + Undecaprenyl diphosphate  (cytosol)
   Genes: WP_054714231.1

20. Isopentenyl-diphosphate D-isomerase, EC 5.3.3.2
   Isopentenyl diphosphate <=> Dimethylallyl diphosphate  (cytosol)
   Genes: WP_054719454.1

21. 1-hydroxy-2-methyl-2-(E)-butenyl 4-diphosphate reductase (ipdp), EC 1.17.1.2
   H+ + 1-hydroxy-2-methyl-2-(E)-butenyl 4-diphosphate + NADH => H2O + Isopentenyl diphosphate + NAD+  (cytosol)
   Genes: WP_054720450.1

22. Pyridoxine 5'-phosphate synthase
   1-deoxy-D-xylulose 5-phosphate + NAD+ + O-Phospho-4-hydroxy-L-threonine => CO2 + H+ + 2 H2O + NADH + Pyridoxine 5'-phosphate + Phosphate  (cytosol)

23. Pyridoxine 5'-phosphate oxidase, EC 1.4.3.5
   O2 + Pyridoxine 5'-phosphate => Hydrogen peroxide + Pyridoxal 5'-phosphate  (cytosol)
   Genes: WP_054714648.1 or WP_054717594.1

24. D-alanine transaminase
   D-Alanine + Pyridoxal 5'-phosphate => Pyridoxamine 5'-phosphate + Pyruvate  (cytosol)
   Genes: WP_054714711.1

25. Hypothetical enyme, EC 3.1.3.74
   H2O + Pyridoxamine 5'-phosphate => Phosphate + Pyridoxamine  (cytosol)

26. Pyridoxamine 5'-phosphate oxidase, EC 1.4.3.5
   H2O + O2 + Pyridoxamine 5'-phosphate => Hydrogen peroxide + Ammonium + Pyridoxal 5'-phosphate  (cytosol)
   Genes: WP_054714648.1 or WP_054717594.1

27. Alanine transaminase
   L-Alanine + Pyridoxal 5'-phosphate => Pyridoxamine 5'-phosphate + Pyruvate  (cytosol)
   Genes: WP_054714711.1

28. Pyridoxal 5-phosphate phosphatase, EC 3.1.3.74
   H2O + Pyridoxal 5'-phosphate => Phosphate + Pyridoxal  (cytosol)
   Genes: WP_054719377.1

29. Pyridoxal kinase, EC 2.7.1.35
   ATP + Pyridoxal => ADP + H+ + Pyridoxal 5'-phosphate  (cytosol)

30. Thiazole phosphate synthesis
   ATP + L-Cysteine + 1-deoxy-D-xylulose 5-phosphate + L-Tyrosine => 4-Methyl-5-(2-phosphoethyl)-thiazole + L-Alanine + AMP + CO2 + H+ + H2O + Diphosphate + 4-Hydroxy-benzyl alcohol  (cytosol)
   Genes: WP_054716254.1

31. Thiamine-phosphate diphosphorylase, EC 2.5.1.3
   2-Methyl-4-amino-5-hydroxymethylpyrimidine diphosphate + 4-Methyl-5-(2-phosphoethyl)-thiazole + H+ => Diphosphate + Thiamin monophosphate  (cytosol)
   Genes: WP_054720364.1 or WP_054720368.1 or WP_054721762.1

32. Thiamine-phosphate kinase, EC 2.7.4.16
   ATP + Thiamin monophosphate => ADP + Thiamine diphosphate  (cytosol)
   Genes: WP_054719585.1

33. Thiamin pyrophosphatase, EC 3.6.1.15
   H2O + Thiamine diphosphate => H+ + Phosphate + Thiamin monophosphate  (cytosol)
   Genes: WP_083464588.1

34. Acidphosphatase, EC 3.1.3.2
   2 H2O + Thiamine diphosphate => H+ + 2 Phosphate + Thiamin  (cytosol)
   Genes: WP_054716915.1

35. Thiazole phosphate synthesis
   ATP + Dehydroglycine + 1-deoxy-D-xylulose 5-phosphate + H+ + IscS with bound sulfur + NADPH => 4-Methyl-5-(2-phosphoethyl)-thiazole + AMP + CO2 + 2 H2O + IscS sulfur acceptor protein + NADP+ + Diphosphate  (cytosol)

36. ISC Cysteine desulfuration
   L-Cysteine + IscS sulfur acceptor protein => L-Alanine + IscS with bound sulfur  (cytosol)
   Genes: WP_054716338.1

37. Gamma-glutamylcysteine synthetase, EC 6.3.2.2
   ATP + L-Cysteine + L-Glutamate => ADP + Gamma-L-Glutamyl-L-cysteine + H+ + Phosphate  (cytosol)
   Genes: WP_054718246.1

38. Glutathione synthetase, EC 6.3.2.3
   ATP + Gamma-L-Glutamyl-L-cysteine + Glycine => ADP + Reduced glutathione + H+ + Phosphate  (cytosol)

39. Glutamyl-tRNA synthetase, EC 6.1.1.24
   ATP + L-Glutamate + TRNA (Glu) => AMP + L-Glutamyl-tRNA(Glu) + Diphosphate  (cytosol)
   Genes: WP_054719391.1

40. Glutamyl-tRNA reductase, EC 1.2.1.70
   L-Glutamyl-tRNA(Glu) + H+ + NADPH => L-Glutamate 1-semialdehyde + NADP+ + TRNA (Glu)  (cytosol)
   Genes: WP_054722054.1

41. Glutamate-1-semialdehyde aminotransferase, EC 5.4.3.8
   L-Glutamate 1-semialdehyde <=> 5-Amino-4-oxopentanoate  (cytosol)
   Genes: WP_054722073.1 or WP_054722404.1

42. Porphobilinogen synthase, EC 4.2.1.24
   2 5-Amino-4-oxopentanoate => H+ + 2 H2O + Porphobilinogen  (cytosol)
   Genes: WP_083464742.1

43. Hydroxymethylbilane synthase, EC 4.3.1.8
   H2O + 4 Porphobilinogen => Hydroxymethylbilane + 4 Ammonium  (cytosol)
   Genes: WP_054722056.1

44. Uroporphyrinogen-III synthase, EC 4.2.1.75
   Hydroxymethylbilane => H2O + Uroporphyrinogen III  (cytosol)
   Genes: WP_054722076.1 or WP_083464731.1

45. Uroporphyrinogen methyltransferase, EC 2.1.1.107
   2 S-Adenosyl-L-methionine + Uroporphyrinogen III => 2 S-Adenosyl-L-homocysteine + Dihydrosirohydrochlorin + H+  (cytosol)
   Genes: WP_054714862.1 or WP_083464731.1

46. Sirohydrochlorin dehydrogenase (NAD), EC 1.3.1.76
   Dihydrosirohydrochlorin + NAD+ => H+ + NADH + Sirohydrochlorin  (cytosol)
   Genes: WP_054714862.1 or WP_054714871.1 or WP_083464731.1

47. Sirohydrochlorin ferrochelatase, EC 4.99.1.4
   Fe2+ + Sirohydrochlorin => 3 H+ + Siroheme  (cytosol)
   Genes: WP_054714862.1 or WP_054714871.1 or WP_083464731.1

48. Uroporphyrinogen decarboxylase (uroporphyrinogen III), EC 4.1.1.37
   4 H+ + Uroporphyrinogen III => 4 CO2 + Coproporphyrinogen III  (cytosol)
   Genes: WP_054722058.1

49. Coproporphyrinogen oxidase (O2 required), EC 1.3.3.3
   Coproporphyrinogen III + 2 H+ + O2 => 2 CO2 + 2 H2O + Protoporphyrinogen IX  (cytosol)
   Genes: WP_054714638.1 or WP_054721685.1

50. Protoporphyrinogen oxidase (aerobic), EC 1.3.3.4
   1.5 O2 + Protoporphyrinogen IX => 3 H2O + Protoporphyrin  (cytosol)
   Genes: WP_054716554.1

51. Ferrochelatase, EC 4.99.1.1
   Fe2+ + Protoporphyrin => 2 H+ + Protoheme  (cytosol)

52. Oxygen Independent coproporphyrinogen-III oxidase, EC 1.3.99.22
   2 S-Adenosyl-L-methionine + Coproporphyrinogen III => 2 CO2 + 2 5'-Deoxyadenosine + 2 L-Methionine + Protoporphyrinogen IX  (cytosol)
   Genes: WP_054715732.1

53. 5'-deoxyadenosine nuclosidase
   5'-Deoxyadenosine + H2O => 5'-deoxyribose + Adenine  (cytosol)
   Genes: WP_054722176.1

54. O-Phospho-4-hydroxy-L-threonine:2-oxoglutarate aminotransferase, EC 2.6.1.52
   L-Glutamate + 2-Oxo-3-hydroxy-4-phosphobutanoate <=> 2-Oxoglutarate + O-Phospho-4-hydroxy-L-threonine  (cytosol)
   Genes: WP_054720559.1

55. 4-Hydroxy-L-threonine synthase, EC 4.2.3.1
   H2O + O-Phospho-4-hydroxy-L-threonine => 4-Hydroxy-L-threonine + Phosphate  (cytosol)
   Genes: WP_083464582.1

56. 4-Hydroxy-L-threonine kinase, EC 2.7.1
   4-Hydroxy-L-threonine + ATP => ADP + H+ + O-Phospho-4-hydroxy-L-threonine  (cytosol)
   Genes: WP_054717967.1

57. 5-amino-6-(5-phosphoribosylamino)uracil reductase, EC 1.1.1.193
   5-Amino-6-(5'-phosphoribosylamino)uracil + H+ + NADPH => 5-Amino-6-(5'-phosphoribitylamino)uracil + NADP+  (cytosol)
   Genes: WP_054722204.1

58. Pyrimidine phosphatase, EC 3.1.3.-
   5-Amino-6-(5'-phosphoribitylamino)uracil + H2O => 4-(1-D-Ribitylamino)-5-aminouracil + Phosphate  (cytosol)

59. Riboflavin synthase, EC 2.5.1.78
   4-(1-D-Ribitylamino)-5-aminouracil + 3,4-dihydroxy-2-butanone 4-phosphate => 6,7-Dimethyl-8-(1-D-ribityl)lumazine + 2 H2O + Phosphate  (cytosol)
   Genes: WP_054722200.1

60. Riboflavin synthase, EC 2.5.1.9
   2 6,7-Dimethyl-8-(1-D-ribityl)lumazine => 4-(1-D-Ribitylamino)-5-aminouracil + Riboflavin  (cytosol)
   Genes: WP_054722202.1

61. Riboflavin kinase, EC 2.7.1.26
   ATP + Riboflavin => ADP + FMN + H+  (cytosol)
   Genes: WP_054716776.1

62. FMN adenylyltransferase, EC 2.7.7.2
   ATP + FMN + H+ => FAD + Diphosphate  (cytosol)
   Genes: WP_054716776.1

63. FMN reductase, EC 1.5.1.42
   FMN + H+ + NADH => Reduced FMN + NAD+  (cytosol)
   Genes: WP_054721985.1

64. Aspartate 1-decarboxylase, EC 4.1.1.15
   L-Aspartate + H+ => Beta-Alanine + CO2  (cytosol)
   Genes: WP_054723000.1

65. Pantothenate synthase, EC 6.3.2.1
   Beta-Alanine + ATP + (R)-Pantoate => AMP + H+ + (R)-Pantothenate + Diphosphate  (cytosol)
   Genes: WP_054723002.1

66. Pantothenate kinase, EC 2.7.1.33
   ATP + (R)-Pantothenate => D-4'-Phosphopantothenate + ADP + H+  (cytosol)
   Genes: WP_054714207.1 or WP_054716351.1

67. L-aspartate oxidase
   L-Aspartate + Ubiquinone-8 => H+ + Iminoaspartate + Ubiquinol-8  (cytosol)
   Genes: WP_054721450.1

68. Quinolinate synthase, EC 2.5.1.72
   Dihydroxyacetone phosphate + Iminoaspartate => 2 H2O + Phosphate + Quinolinate  (cytosol)
   Genes: WP_054718168.1 or WP_054721447.1

69. Nicotinate-nucleotide diphosphorylase (carboxylating), EC 2.4.2.19
   2 H+ + 5-Phospho-alpha-D-ribose 1-diphosphate + Quinolinate => CO2 + Nicotinate D-ribonucleotide + Diphosphate  (cytosol)
   Genes: WP_054721448.1

70. L-aspartate oxidase
   L-Aspartate + Menaquinone 8 => H+ + Iminoaspartate + Menaquinol 8  (cytosol)
   Genes: WP_054721450.1

71. L-aspartate oxidase, EC 1.5.99
   L-Aspartate + Fumarate => H+ + Iminoaspartate + Succinate  (cytosol)
   Genes: WP_054721450.1

72. L-aspartate oxidase, EC 1.4.3.16
   L-Aspartate + O2 => H+ + Hydrogen peroxide + Iminoaspartate  (cytosol)
   Genes: WP_054721450.1

73. Biotin synthase (ala-L producing)
   L-Cysteine + Dethiobiotin => L-Alanine + Biotin + 2 H+  (cytosol)
   Genes: WP_054714320.1

74. Biotin synthase, EC 2.8.1.6
   Dethiobiotin + 2 Sulfur <=> Biotin + Hydrogen sulfide  (cytosol)
   Genes: WP_054716262.1

75. Biotin synthase, EC 2.8.1.6
   S-Adenosyl-L-methionine + Dethiobiotin + Sulfur => Biotin + 5'-Deoxyadenosine + H+ + L-Methionine  (cytosol)
   Genes: WP_054714320.1

76. Chorismate pyruvate lyase, EC 4.1.3.40
   Chorismate => 4-Hydroxybenzoate + Pyruvate  (cytosol)
   Genes: WP_054720239.1

77. 3,4-Dihydroxy-2-butanone-4-phosphate synthase, EC 4.1.99.12
   D-Ribulose 5-phosphate => 3,4-dihydroxy-2-butanone 4-phosphate + Formate + H+  (cytosol)

78. Erythrose 4-phosphate dehydrogenase, EC 1.2.1.72
   D-Erythrose 4-phosphate + H2O + NAD+ <=> 4-Phospho-D-erythronate + 2 H+ + NADH  (cytosol)
   Genes: WP_054716107.1

79. Erythronate 4-phosphate (4per) dehydrogenase, EC 1.1.1.290
   4-Phospho-D-erythronate + NAD+ <=> H+ + NADH + 2-Oxo-3-hydroxy-4-phosphobutanoate  (cytosol)
   Genes: WP_054718682.1

80. GDP diphosphokinase, EC 2.7.6.5
   ATP + GDP => AMP + H+ + Guanosine 3',5'-bis(diphosphate)  (cytosol)
   Genes: WP_054714681.1

81. Guanosine-3',5'-bis(diphosphate) 3'-diphosphatase, EC 3.1.7.2
   H2O + Guanosine 3',5'-bis(diphosphate) => GDP + Diphosphate  (cytosol)
   Genes: WP_054722306.1

82. Glutathione hydralase (periplasmic), EC 3.4.19, 3.4.19.13
   Reduced glutathione + H2O => Cys-Gly + L-Glutamate  (periplasm)
   Genes: WP_054719239.1

83. GTP cyclohydrolase I, EC 3.5.4.16
   GTP + H2O => 2-Amino-4-hydroxy-6-(erythro-1,2,3-trihydroxypropyl)dihydropteridine triphosphate + Formate + H+  (cytosol)
   Genes: WP_054714266.1

84. Dihydroneopterin triphosphate pyrophosphatase, EC 3.6.1.67
   2-Amino-4-hydroxy-6-(erythro-1,2,3-trihydroxypropyl)dihydropteridine triphosphate + H2O => Dihydroneopterin monophosphate + H+ + Diphosphate  (cytosol)
   Genes: WP_054717421.1 or WP_054720378.1 or WP_054722552.1

85. Dihydroneopterin monophosphate dephosphorylase, EC 3.6.1.-
   Dihydroneopterin monophosphate + H2O => Dihydroneopterin + Phosphate  (cytosol)
   Genes: WP_054717421.1 or WP_054722552.1

86. Dihydroneopterin aldolase reversible, EC 4.1.2.25
   Dihydroneopterin <=> 6-hydroxymethyl dihydropterin + Glycolaldehyde  (cytosol)
   Genes: WP_054719635.1

87. 6-hydroxymethyl-dihydropterin pyrophosphokinase, EC 2.7.6.3
   6-hydroxymethyl dihydropterin + ATP => 6-hydroxymethyl-dihydropterin pyrophosphate + AMP + H+  (cytosol)
   Genes: WP_054716441.1 or WP_054720380.1

88. GTP diphosphokinase, EC 2.7.6.5
   ATP + GTP => AMP + Guanosine 3'-diphosphate 5'-triphosphate + H+  (cytosol)
   Genes: WP_054714681.1 or WP_054722134.1

89. Guanosine 3'-diphosphate 5'-triphosphate 3'-diphosphatase, EC 3.1.7.2
   Guanosine 3'-diphosphate 5'-triphosphate + H2O => GTP + Diphosphate  (cytosol)
   Genes: WP_054722306.1

90. Hydroxyethylthiazole kinase, EC 2.7.1.50
   4-Methyl-5-(2-hydroxyethyl)-thiazole + ATP => 4-Methyl-5-(2-phosphoethyl)-thiazole + ADP + H+  (cytosol)

91. Hydroxymethylpyrimidine kinase (ATP), EC 2.7.1.49
   4-Amino-5-hydroxymethyl-2-methylpyrimidine + ATP => 4-Amino-2-methyl-5-phosphomethylpyrimidine + ADP + H+  (cytosol)
   Genes: WP_054720364.1

92. Phosphomethylpyrimidine kinase, EC 2.7.4.7
   4-Amino-2-methyl-5-phosphomethylpyrimidine + ATP => 2-Methyl-4-amino-5-hydroxymethylpyrimidine diphosphate + ADP  (cytosol)
   Genes: WP_054720364.1

93. 2-Methyl-4-amino-5-hydroxymethylpyrimidine diphosphatase
   2-Methyl-4-amino-5-hydroxymethylpyrimidine diphosphate + H2O => 4-Amino-2-methyl-5-phosphomethylpyrimidine + H+ + Phosphate  (cytosol)
   Genes: WP_083464588.1

94. Isochorismate synthase, EC 5.4.4.2
   Chorismate <=> Isochorismate  (cytosol)
   Genes: WP_054717251.1

95. Isochorismatase, EC 3.3.2.1
   H2O + Isochorismate => 2,3-Dihydro-2,3-dihydroxybenzoate + Pyruvate  (cytosol)

96. 2,3-dihydro-2,3-dihydroxybenzoate dehydrogenase, EC 1.3.1.28
   2,3-Dihydro-2,3-dihydroxybenzoate + NAD+ <=> 2,3-Dihydroxybenzoate + H+ + NADH  (cytosol)
   Genes: WP_054719137.1

97. 2,3-dihydroxybenzoate adenylate synthase, EC 2.7.7.58
   2,3-Dihydroxybenzoate + ATP + H+ => (2,3-Dihydroxybenzoyl)adenylate + Diphosphate  (cytosol)

98. Enterochelin synthase
   3 (2,3-Dihydroxybenzoyl)adenylate + 3 L-seryl-AMP => 6 AMP + Enterochelin + 9 H+  (cytosol)

99. Lipoyl(octanoyl) transferase
   H+ + Octanoyl-ACP (n-C8:0ACP) => Acyl carrier protein + Octanoate (protein bound)  (cytosol)
   Genes: WP_054716892.1

100. Lipoate synthase
   [4Fe-4S] iron-sulfur cluster + 2 S-Adenosyl-L-methionine + H+ + NAD+ + Octanoate (protein bound) => [2Fe-2S] iron-sulfur cluster + 2 5'-Deoxyadenosine + 2 Fe2+ + Lipoate (protein bound) + 2 L-Methionine + NADH  (cytosol)
   Genes: WP_054716889.1

101. Biotin synthase
   [2Fe-2S] iron-sulfur cluster + S-Adenosyl-L-methionine + Dethiobiotin => [2Fe-1S] desulfurated iron-sulfur cluster + Biotin + 5'-Deoxyadenosine + H+ + L-Methionine  (cytosol)
   Genes: WP_054714320.1

102. SUF [2Fe-2S] regeneration
   [2Fe-1S] desulfurated iron-sulfur cluster + ATP + H2O + SufBCD scaffold complex + SufSE with bound sulfur => ADP + 5 H+ + Phosphate + SufBCD with bound [2Fe-2S] cluster + SufSE sulfur acceptor complex  (cytosol)

103. SUF [2Fe-2S] Synthesis II
   ATP + FADH2 + 2 Fe2+ + H2O + SufBCD with bound [2Fe-2S] cluster + 2 SufSE with bound sulfur => ADP + FAD + 7 H+ + Phosphate + SufBCD with two bound [2Fe-2S] clusters + 2 SufSE sulfur acceptor complex  (cytosol)

104. SUF [4Fe-4S] Reduction
   FADH2 + 2 H+ + SufBCD with two bound [2Fe-2S] clusters => FAD + SufBCD with bound [4Fe-4S] cluster  (cytosol)

105. SUF [4Fe-4S] Transfer
   4 H+ + SufBCD with bound [4Fe-4S] cluster => [4Fe-4S] iron-sulfur cluster + SufBCD scaffold complex  (cytosol)

106. SUF Cysteine desulfuration
   L-Cysteine + SufSE sulfur acceptor complex => L-Alanine + SufSE with bound sulfur  (cytosol)
   Genes: (WP_054719618.1 and WP_054721930.1) or (WP_054719618.1 and WP_083464632.1)

107. 3-methyl-2-oxobutanoate hydroxymethyltransferase, EC 2.1.2.11
   3-Methyl-2-oxobutanoate + H2O + 5,10-Methylenetetrahydrofolate => 2-Dehydropantoate + 5,6,7,8-Tetrahydrofolate  (cytosol)
   Genes: WP_054714577.1

108. 2-dehydropantoate 2-reductase, EC 1.1.1.169
   2-Dehydropantoate + H+ + NADPH => NADP+ + (R)-Pantoate  (cytosol)

109. NAD diphosphatase, EC 3.6.1.9
   H2O + NAD+ => AMP + 2 H+ + NMN  (cytosol)
   Genes: WP_054719242.1 or WP_054722835.1

110. Nicotinamide-nucleotide adenylyltransferase, EC 2.7.7.18
   ATP + H+ + NMN => NAD+ + Diphosphate  (cytosol)
   Genes: WP_054716285.1

111. NAD kinase, EC 2.7.1.23
   ATP + NAD+ => ADP + H+ + NADP+  (cytosol)
   Genes: WP_054714225.1

112. NAD synthase (nh3), EC 6.3.1.5
   ATP + Deamino-NAD+ + Ammonium => AMP + H+ + NAD+ + Diphosphate  (cytosol)
   Genes: WP_054720812.1 or WP_054720999.1

113. Nicotinamidase, EC 3.5.1.19
   H2O + Nicotinamide => Nicotinate + Ammonium  (cytosol)
   Genes: WP_054720864.1

114. Nicotinic acid mononucleotide pyrophosphorylase, EC 6.3.4.21
   ATP + H2O + Nicotinate + 5-Phospho-alpha-D-ribose 1-diphosphate => ADP + Nicotinate D-ribonucleotide + Phosphate + Diphosphate  (cytosol)
   Genes: WP_054714665.1

115. Octanoate non-lipoylated apo domain ligase
   ATP + H+ + Octanoate (n-C8:0) => AMP + Octanoate (protein bound) + Diphosphate  (cytosol)
   Genes: WP_054715004.1

116. Phosphopantothenoylcysteine decarboxylase, EC 4.1.1.36
   N-((R)-4-Phosphopantothenoyl)-L-cysteine + H+ => CO2 + Pantetheine 4'-phosphate  (cytosol)

117. Pantetheine-phosphate adenylyltransferase, EC 2.7.7.3
   ATP + H+ + Pantetheine 4'-phosphate => Dephospho-CoA + Diphosphate  (cytosol)
   Genes: WP_054713948.1

118. Dephospho-CoA kinase, EC 2.7.1.24
   ATP + Dephospho-CoA => ADP + CoA + H+  (cytosol)
   Genes: WP_054717401.1

119. (L-seryl)adenylate synthase
   ATP + H+ + L-Serine <=> Diphosphate + L-seryl-AMP  (cytosol)
   Genes: WP_054719120.1

120. O-succinylbenzoate-CoA synthase, EC 4.2.1.113
   2-Succinyl-6-hydroxy-2,4-cyclohexadiene-1-carboxylate => H2O + O-Succinylbenzoate  (cytosol)
   Genes: WP_054717285.1

121. O-succinylbenzoate-CoA ligase, EC 6.2.1.26
   ATP + CoA + O-Succinylbenzoate => AMP + Diphosphate + O-Succinylbenzoyl-CoA  (cytosol)

122. Naphthoate synthase, EC 4.1.3.36
   O-Succinylbenzoyl-CoA => CoA + 1,4-Dihydroxy-2-naphthoate  (cytosol)
   Genes: WP_054717253.1

123. Tyrosine lyase, EC 4.1.99.19
   S-Adenosyl-L-methionine + NADPH + L-Tyrosine => P-Cresol + 5'-Deoxyadenosine + Dehydroglycine + H+ + L-Methionine + NADP+  (cytosol)
   Genes: WP_054721759.1

Subsystem: Cofactor and Prosthetic Group Biosynthesis